Organism: Coffea canephora
Source: MapMan bin assignment (PLAZA 5.0)

Genes assigned to this bin (1):
- Cc02_g20980

MapMan bin: RNA biosynthesis > RNA polymerase II-dependent transcription > transcription co-activation > SAGA complex > SPT recruitment module > component HAF/TAF1
Identifier: 15.3.4.3.3.4
Parent bin: RNA biosynthesis > RNA polymerase II-dependent transcription > transcription co-activation > SAGA complex > SPT recruitment module
